Clusters of the STRING functional association network
Organism: Ornithorhynchus anatinus

SUMO binding, and Prostate gland growth: F7EZD3_ORNAN, UBE3A, HERC2, F6PZY5_ORNAN, F6Y7N6_ORNAN, F6YQD0_ORNAN, K7ECD4_ORNAN, NEURL4, K7EF25_ORNAN, K7EFT1_ORNAN, K7EG96_ORNAN, K7EHY1_ORNAN
SUMO binding: HERC2, F6Y7N6_ORNAN, K7ECD4_ORNAN, K7EG96_ORNAN, K7EHY1_ORNAN
Branchiomotor neuron axon guidance, and JUN kinase kinase kinase activity: F6WAZ2_ORNAN, MYCBP2, F6PGL9_ORNAN, F7FV46_ORNAN, MAP3K13, K7E6F8_ORNAN, K7EB90_ORNAN, K7ECZ8_ORNAN, K7EHF5_ORNAN, K7EI63_ORNAN, MAP3K10
Branchiomotor neuron axon guidance: F6PGL9_ORNAN, K7E6F8_ORNAN, K7EB90_ORNAN, K7ECZ8_ORNAN, K7EI63_ORNAN
Myosin II complex, and Troponin complex: ACTA2, MYO18B, F6XJI4_ORNAN, TNNC1, TPM2, MYH6, F6UD31_ORNAN, F6ZZP1_ORNAN, TNNI2, MYL2, MYL9, MYH11, MYLPF, TPM4, F6Y3X1_ORNAN, F6XXE2_ORNAN, MYL1, MYL5, MYH9, F6SNR2_ORNAN, LOC100081497, LOC100092114, TNNI3, GATD1, F7G5T1_ORNAN, F6Y7C9_ORNAN, TPM1, TNNT2, TNNT1, LOC100092336, F7CE38_ORNAN, F7F728_ORNAN, F6TQH6_ORNAN, F7F5N3_ORNAN, F6SIN2_ORNAN, F6QIH2_ORNAN, K7E6X8_ORNAN, K7E7C6_ORNAN, K7E7M4_ORNAN, K7E874_ORNAN, K7EDQ2_ORNAN, K7EG00_ORNAN, TNNT3, DNAAF3, K7EHJ1_ORNAN
Striated Muscle Contraction, and Myosin tail: ACTA2, TNNC1, TPM2, MYH6, F6UD31_ORNAN, F6ZZP1_ORNAN, TNNI2, MYL2, MYL9, MYH11, MYLPF, TPM4, F6Y3X1_ORNAN, F6XXE2_ORNAN, MYL1, MYL5, MYH9, F6SNR2_ORNAN, LOC100081497, LOC100092114, TNNI3, GATD1, F6Y7C9_ORNAN, TPM1, TNNT2, TNNT1, LOC100092336, F7CE38_ORNAN, F7F728_ORNAN, F6TQH6_ORNAN, F6SIN2_ORNAN, K7E6X8_ORNAN, K7E7C6_ORNAN, K7E874_ORNAN, K7EG00_ORNAN, TNNT3, DNAAF3
Striated Muscle Contraction, and Myosin tail: ACTA2, TNNC1, TPM2, MYH6, F6UD31_ORNAN, F6ZZP1_ORNAN, TNNI2, MYL2, MYL9, MYH11, MYLPF, TPM4, F6Y3X1_ORNAN, F6XXE2_ORNAN, MYL1, MYL5, MYH9, LOC100081497, LOC100092114, TNNI3, F6Y7C9_ORNAN, TPM1, TNNT2, TNNT1, LOC100092336, F7CE38_ORNAN, F7F728_ORNAN, F6SIN2_ORNAN, K7E6X8_ORNAN, K7E7C6_ORNAN, K7E874_ORNAN, TNNT3
Troponin complex, and Tropomyosin: TNNC1, TPM2, TNNI2, MYL2, MYLPF, TPM4, MYL1, TNNI3, TPM1, TNNT2, TNNT1, F7CE38_ORNAN, F7F728_ORNAN, K7E6X8_ORNAN, K7E874_ORNAN, TNNT3
Troponin complex, and Tropomyosin: TNNC1, MYL2, TPM1, TNNT2, TNNT1, K7E874_ORNAN
Tropomyosin, and Troponin: TPM2, TPM4, TNNI3, F7CE38_ORNAN, TNNT3
Mixed, incl. Myosin N-terminal SH3-like domain, and Myosin heavy chain binding: ACTA2, MYH6, F6UD31_ORNAN, F6ZZP1_ORNAN, MYL9, MYH11, F6Y3X1_ORNAN, MYL5, MYH9, LOC100081497, LOC100092114, LOC100092336
Myosin S1 fragment, N-terminal, and Regulation of the force of heart contraction: MYH6, F6UD31_ORNAN, F6ZZP1_ORNAN, F6Y3X1_ORNAN, LOC100092336
Myosin N-terminal SH3-like domain, and Myosin heavy chain binding: ACTA2, MYL9, MYH11, MYL5, MYH9, LOC100092114
Domain of unknown function (DUF4471), and Lactate biosynthetic process: F6SNR2_ORNAN, GATD1, F6TQH6_ORNAN, K7EG00_ORNAN, DNAAF3
Myosin II complex: F6YVE3_ORNAN, F6TTR5_ORNAN, F6VKK4_ORNAN, F6QLN7_ORNAN, F7A350_ORNAN, F6TZC3_ORNAN, F6W4V4_ORNAN, MYO7B, MYH6-2, F7EUT2_ORNAN, K7E926_ORNAN, K7E963_ORNAN, K7ECE2_ORNAN, K7EDH5_ORNAN, K7EHY6_ORNAN
Myosin II complex: F6YVE3_ORNAN, F6TTR5_ORNAN, F6VKK4_ORNAN, F7A350_ORNAN, F6TZC3_ORNAN, MYO7B, F7EUT2_ORNAN, K7E963_ORNAN, K7ECE2_ORNAN, K7EDH5_ORNAN
Myosin tail, and Myosin N-terminal SH3-like domain: F6VKK4_ORNAN, F7EUT2_ORNAN, K7E963_ORNAN, K7ECE2_ORNAN, K7EDH5_ORNAN
Myosin II filament, and Myosin II complex: F6QLN7_ORNAN, F6W4V4_ORNAN, MYH6-2, K7E926_ORNAN, K7EHY6_ORNAN
Mixed, incl. Pointed-end actin filament capping, and Spectrin repeat: TMOD1, ACTN1, ACTN4, MYPN, NEB, PALLD, MYOT, ACTN2, F7EZ53_ORNAN, TMOD2, DMD, F6PG59_ORNAN, TMOD4, F6XQG1_ORNAN, TMOD3, F6PLC8_ORNAN, F6SVF9_ORNAN, LASP1, K7E6G5_ORNAN, K7EAW1_ORNAN, LMO7, K7EDK0_ORNAN, ZYX, K7EI88_ORNAN
Mixed, incl. Pointed-end actin filament capping, and FATZ binding: TMOD1, MYPN, NEB, PALLD, MYOT, ACTN2, F7EZ53_ORNAN, TMOD2, F6PG59_ORNAN, TMOD4, F6XQG1_ORNAN, TMOD3, K7EDK0_ORNAN, K7EI88_ORNAN
Mixed, incl. FATZ binding, and Basigin-like: MYPN, PALLD, MYOT, ACTN2, F6PG59_ORNAN, K7EI88_ORNAN
Pointed-end actin filament capping: NEB, F7EZ53_ORNAN, TMOD2, TMOD4, F6XQG1_ORNAN
Mixed, incl. Spectrin repeat, and Ca2+ insensitive EF hand: ACTN1, ACTN4, F6PLC8_ORNAN, F6SVF9_ORNAN, K7E6G5_ORNAN, LMO7, ZYX
Mixed, incl. RHO GTPases activate PAKs, and Myosin light chain kinase activity: F7E7E0_ORNAN, MYL7, F6VRV4_ORNAN, F6VRT6_ORNAN, F6Y766_ORNAN, STK17A, F6RC47_ORNAN, CAMK1, MYLK, F7E4C8_ORNAN, MYLK4, F7GC37_ORNAN, MYLK3, K7E6S3_ORNAN, K7E7J9_ORNAN, K7E973_ORNAN, OBSCN, K7EB56_ORNAN, K7EBL2_ORNAN, K7ECU8_ORNAN, TTN, K7EFB2_ORNAN
Myosin light chain kinase activity, and RHO GTPases activate PAKs: F7E7E0_ORNAN, MYL7, F6VRV4_ORNAN, F6VRT6_ORNAN, STK17A, CAMK1, MYLK, MYLK4, F7GC37_ORNAN, MYLK3, K7E7J9_ORNAN, K7E973_ORNAN, K7EBL2_ORNAN, K7ECU8_ORNAN, TTN, K7EFB2_ORNAN
RHO GTPases activate PAKs, and Myosin light chain kinase activity: F7E7E0_ORNAN, F6VRV4_ORNAN, F6VRT6_ORNAN, STK17A, F7GC37_ORNAN, K7E7J9_ORNAN, K7E973_ORNAN, K7EBL2_ORNAN, K7ECU8_ORNAN, TTN, K7EFB2_ORNAN
RHO GTPases activate PAKs, and Positive regulation of fibroblast apoptotic process: F6VRT6_ORNAN, STK17A, F7GC37_ORNAN, K7E973_ORNAN, K7EBL2_ORNAN, TTN
Immunoglobulin C-2 Type: F6Y766_ORNAN, F6RC47_ORNAN, F7E4C8_ORNAN, OBSCN, K7EB56_ORNAN
Mixed, incl. Negative regulation of calcineurin-mediated signaling, and Muscle tendon junction: LMOD3, NRAP, MYOZ2, LMOD2, F6V1D0_ORNAN, F7DZY3_ORNAN, F6TMK9_ORNAN, SMYD1, SMPX, CSRP3, MYOM2, PASK, F7EZ87_ORNAN, UNC45A, K7E7H3_ORNAN, K7ECS3_ORNAN, K7EGQ1_ORNAN
Mixed, incl. Muscle tendon junction, and Tropomodulin: LMOD3, NRAP, MYOZ2, LMOD2, F6V1D0_ORNAN, SMYD1, SMPX, CSRP3, UNC45A, K7E7H3_ORNAN, K7ECS3_ORNAN
Muscle tendon junction, and Telethonin binding: NRAP, MYOZ2, F6V1D0_ORNAN, SMPX, CSRP3
tRNA methylation: TRMT61A, TRMT10B, METTL2A, THADA, F6SN38_ORNAN, TRMT2B, DUS3L, F7FHV0_ORNAN, WDR4, METTL6, TRMT6, METTL8, NSUN2, WDR6, TRMT13, F7FWI6_ORNAN, NSUN3, F6XB74_ORNAN, THUMPD1, METTL1, NSUN5, F7BD68_ORNAN, TRMT44, F6Y244_ORNAN, K7E9F8_ORNAN, K7EA16_ORNAN, TRMT1
ATP:guanido phosphotransferase, N-terminal domain: CKB, CKM, ASB9, F6VZ74_ORNAN, CKMT2
Golgi phosphoprotein 3 (GPP34), and Class XVIII myosin, motor domain: GOLPH3, MYO18A, MYO18A-2, K7E707_ORNAN, K7EBP1_ORNAN
tRNA methylation: TRMT61A, THADA, F6SN38_ORNAN, TRMT2B, DUS3L, F7FHV0_ORNAN, WDR4, TRMT6, NSUN2, WDR6, TRMT13, F7FWI6_ORNAN, NSUN3, F6XB74_ORNAN, METTL1, F7BD68_ORNAN, TRMT44, F6Y244_ORNAN, K7E9F8_ORNAN, K7EA16_ORNAN
Domain of unknown function DUF4749, and Filamentous actin: F7FDZ6_ORNAN, PDLIM1, F7ELB3_ORNAN, F6X407_ORNAN, EHBP1, SPECC1, F6Q6X4_ORNAN, F6WFH4_ORNAN, K7E9K3_ORNAN, K7EB70_ORNAN
Domain of unknown function DUF4749: F7FDZ6_ORNAN, PDLIM1, F7ELB3_ORNAN, F6X407_ORNAN, F6Q6X4_ORNAN
M band: F6VRY0_ORNAN, F6WL11_ORNAN, F7G1L7_ORNAN, K7E9T2_ORNAN, K7EDV1_ORNAN
tRNA methyltransferase complex, and Negative regulation of endoplasmic reticulum calcium ion concentration: TRMT61A, THADA, F6SN38_ORNAN, TRMT2B, DUS3L, WDR4, TRMT6, WDR6, F7FWI6_ORNAN, F6XB74_ORNAN, METTL1, F7BD68_ORNAN
Axonemal microtubule, and Outer dynein arm docking complex: TTC25, FAM183A, TEKT3, TEKT2, EFHC1, C7H1orf194, CCDC63, CX5H9orf135, SPACA9, RIBC2, ENKUR, ARMC4, C5H1orf158, EFHC2, PACRGL, CFAP45, CFAP53, CCDC173, RIBC1, F7EIQ7_ORNAN, MNS1, PACRG, WDR90, LOC100082563, F7BBF5_ORNAN, F6RSL2_ORNAN, MEIG1, F7EX98_ORNAN, F7EV98_ORNAN, EFHB, TEKT1, F6XRQ8_ORNAN, SPAG8, CCDC151, K7EAT1_ORNAN, EFCAB6, C9orf116, K7ED63_ORNAN, TEKT4, C5orf49
